L-histidine biosynthesis in Sphaerotilus hippei

Class: Amino-acid biosynthesis. Proteins placed by automatic annotation (unreviewed entries).

Sub-pathway: L-histidine from 5-phospho-alpha-D-ribose 1-diphosphate
Step 1 of 9: ATP phosphoribosyltransferase (EC 2.4.2.17). Genes: hisG (C7444_10759, A0A318H8A9)
  1-(5-phospho-beta-D-ribosyl)-ATP + diphosphate = 5-phospho-alpha-D-ribose 1-diphosphate + ATP [RHEA:18473]
Step 2 of 9: phosphoribosyl-ATP diphosphatase (EC 3.6.1.31). Genes: hisE (C7444_10783, A0A318HB97)
  1-(5-phospho-beta-D-ribosyl)-ATP + H2O = 1-(5-phospho-beta-D-ribosyl)-5'-AMP + diphosphate + H(+) [RHEA:22828]
Step 3 of 9: phosphoribosyl-AMP cyclohydrolase (EC 3.5.4.19); phosphoribosyl-ATP diphosphatase (EC 3.6.1.31). Genes: hisI (C7444_10784, A0A318H0K0)
  1-(5-phospho-beta-D-ribosyl)-5'-AMP + H2O = 1-(5-phospho-beta-D-ribosyl)-5-[(5-phospho-beta-D-ribosylamino)methylideneamino]imidazole-4-carboxamide [RHEA:20049]
  1-(5-phospho-beta-D-ribosyl)-ATP + H2O = 1-(5-phospho-beta-D-ribosyl)-5'-AMP + diphosphate + H(+) [RHEA:22828]
Step 4 of 9: 1-(5-phosphoribosyl)-5-[(5-phosphoribosylamino)methylideneamino]imidazole-4-carboxamide isomerase (EC 5.3.1.16). Genes: hisA (C7444_10764, A0A318H0I1)
  1-(5-phospho-beta-D-ribosyl)-5-[(5-phospho-beta-D-ribosylamino)methylideneamino]imidazole-4-carboxamide = 5-[(5-phospho-1-deoxy-D-ribulos-1-ylimino)methylamino]-1-(5-phospho-beta-D-ribosyl)imidazole-4-carboxamide [RHEA:15469]
Step 5 of 9: imidazole glycerol-phosphate synthase (EC 4.3.2.10). Genes: hisF (C7444_10765, A0A318H036)
  5-[(5-phospho-1-deoxy-D-ribulos-1-ylimino)methylamino]-1-(5-phospho-beta-D-ribosyl)imidazole-4-carboxamide + L-glutamine = D-erythro-1-(imidazol-4-yl)glycerol 3-phosphate + 5-amino-1-(5-phospho-beta-D-ribosyl)imidazole-4-carboxamide + L-glutamate + H(+) [RHEA:24793]
Step 5 of 9: imidazole glycerol-phosphate synthase (EC 4.3.2.10); glutaminase (EC 3.5.1.2). Genes: hisH (C7444_10763, A0A318HB82)
  5-[(5-phospho-1-deoxy-D-ribulos-1-ylimino)methylamino]-1-(5-phospho-beta-D-ribosyl)imidazole-4-carboxamide + L-glutamine = D-erythro-1-(imidazol-4-yl)glycerol 3-phosphate + 5-amino-1-(5-phospho-beta-D-ribosyl)imidazole-4-carboxamide + L-glutamate + H(+) [RHEA:24793]
  L-glutamine + H2O = L-glutamate + NH4(+) [RHEA:15889]
Step 6 of 9: imidazoleglycerol-phosphate dehydratase (EC 4.2.1.19). Genes: hisB (C7444_10762, A0A318H4M6)
  D-erythro-1-(imidazol-4-yl)glycerol 3-phosphate = 3-(imidazol-4-yl)-2-oxopropyl phosphate + H2O [RHEA:11040]
Step 7 of 9: histidinol-phosphate transaminase (EC 2.6.1.9). Genes: hisC (C7444_10761, A0A318H1A2)
  L-histidinol phosphate + 2-oxoglutarate = 3-(imidazol-4-yl)-2-oxopropyl phosphate + L-glutamate [RHEA:23744]
Step 8 of 9: histidinol-phosphatase (EC 3.1.3.15). Genes: C7444_103273 (A0A318H3U9)
  L-histidinol phosphate + H2O = L-histidinol + phosphate [RHEA:14465]
Step 9 of 9: histidinol dehydrogenase (EC 1.1.1.23). Genes: hisD (C7444_10760, A0A318H094)
  L-histidinol + 2 NAD(+) + H2O = L-histidine + 2 NADH + 3 H(+) [RHEA:20641]

Not placed at a step:
Other members. Genes: hisZ (C7444_102117, A0A318HFF8)
